LPS core biosynthesis in Photorhabdus luminescens

Class: Bacterial outer membrane biogenesis. Proteins placed by automatic annotation (unreviewed entries).

Member: ADP-glyceromanno-heptose 6-epimerase (EC 5.1.3.20). Genes: hldD (SAMN02982990_03231, A0A1G5R5M3)
  ADP-D-glycero-beta-D-manno-heptose = ADP-L-glycero-beta-D-manno-heptose [RHEA:17577]
Member: D-glycero-beta-D-manno-heptose-7-phosphate kinase (EC 2.7.1.167); D-glycero-beta-D-manno-heptose 1-phosphate adenylyltransferase (EC 2.7.7.70). Genes: hldE (SAMN02982990_01908, A0A1G5QM71)
  D-glycero-beta-D-manno-heptose 7-phosphate + ATP = D-glycero-beta-D-manno-heptose 1,7-bisphosphate + ADP + H(+) [RHEA:27473]
  D-glycero-beta-D-manno-heptose 1-phosphate + ATP + H(+) = ADP-D-glycero-beta-D-manno-heptose + diphosphate [RHEA:27465]
Member: lipid IVA 3-deoxy-D-manno-octulosonic acid transferase (EC 2.4.99.12); (Kdo)-lipid IVA 3-deoxy-D-manno-octulosonic acid transferase (EC 2.4.99.13). Genes: SAMN02982990_03238 (A0A1G5R5Q2)
  lipid IVA (E. coli) + CMP-3-deoxy-beta-D-manno-octulosonate = alpha-Kdo-(2->6)-lipid IVA (E. coli) + CMP + H(+) [RHEA:28066]
  alpha-Kdo-(2->6)-lipid IVA (E. coli) + CMP-3-deoxy-beta-D-manno-octulosonate = alpha-Kdo-(2->4)-alpha-Kdo-(2->6)-lipid IVA (E. coli) + CMP + H(+) [RHEA:28062]
